Phosphatidylethanolamine biosynthesis in Bacillus salacetis

Class: Phospholipid metabolism. Proteins placed by automatic annotation (unreviewed entries).

Other members. Genes: D3H55_03340 (A0A3A1R4V8)
